MapMan bin: Chromatin organisation > histone chaperone activities > histone chaperone (ASF1)
Species: Olea europaea
Database: MapMan bin assignment (PLAZA 5.0)
Identifier: 12.2.4
Parent bin: Chromatin organisation > histone chaperone activities

Genes assigned to this bin (3):
- Oeu004322.1
- Oeu047434.1
- Oeu061825.1
